L-arginine biosynthesis in Leptospirillum ferrooxidans C2-3

Class: Amino-acid biosynthesis. Proteins placed by automatic annotation (unreviewed entries).

Sub-pathway: N(2)-acetyl-L-ornithine from L-glutamate
Step 1 of 4: amino-acid N-acetyltransferase (EC 2.3.1.1). Genes: LFE_1662 (I0IPZ4)
  L-glutamate + acetyl-CoA = N-acetyl-L-glutamate + CoA + H(+) [RHEA:24292]
Step 1 of 4: amino-acid N-acetyltransferase (EC 2.3.1.1); glutamate N-acetyltransferase (EC 2.3.1.35). Genes: argJ (LFE_2153, I0IRC7)
  L-glutamate + acetyl-CoA = N-acetyl-L-glutamate + CoA + H(+) [RHEA:24292]
  N(2)-acetyl-L-ornithine + L-glutamate = N-acetyl-L-glutamate + L-ornithine [RHEA:15349]
Step 2 of 4: acetylglutamate kinase (EC 2.7.2.8). Genes: argB (LFE_0317, I0IL90)
  N-acetyl-L-glutamate + ATP = N-acetyl-L-glutamyl 5-phosphate + ADP [RHEA:14629]
Step 3 of 4: N-acetyl-gamma-glutamyl-phosphate reductase (EC 1.2.1.38). Genes: argC (LFE_2154, I0IRC8)
  N-acetyl-L-glutamate 5-semialdehyde + phosphate + NADP(+) = N-acetyl-L-glutamyl 5-phosphate + NADPH + H(+) [RHEA:21588]

Sub-pathway: carbamoyl phosphate from bicarbonate
Step 1 of 1: carbamoyl-phosphate synthase (glutamine-hydrolyzing) (EC 6.3.5.5). Genes: carA (LFE_0719, I0IMD5)
  hydrogencarbonate + L-glutamine + 2 ATP + H2O = carbamoyl phosphate + L-glutamate + 2 ADP + phosphate + 2 H(+) [RHEA:18633]
  L-glutamine + H2O = L-glutamate + NH4(+) [RHEA:15889]
Step 1 of 1: carbamoyl-phosphate synthase (glutamine-hydrolyzing) (EC 6.3.5.5); carbamoyl-phosphate synthase (ammonia) (EC 6.3.4.16). Genes: carB (LFE_0721, I0IMD7)
  hydrogencarbonate + L-glutamine + 2 ATP + H2O = carbamoyl phosphate + L-glutamate + 2 ADP + phosphate + 2 H(+) [RHEA:18633]
  hydrogencarbonate + NH4(+) + 2 ATP = carbamoyl phosphate + 2 ADP + phosphate + 2 H(+) [RHEA:18029]

Sub-pathway: L-arginine from L-ornithine and carbamoyl phosphate
Step 2 of 3: argininosuccinate synthase (EC 6.3.4.5). Genes: argG (LFE_2114, I0IR88)
  L-citrulline + L-aspartate + ATP = 2-(N(omega)-L-arginino)succinate + AMP + diphosphate + H(+) [RHEA:10932]
Step 3 of 3: argininosuccinate lyase (EC 4.3.2.1). Genes: argH (LFE_2113, I0IR87)
  2-(N(omega)-L-arginino)succinate = fumarate + L-arginine [RHEA:24020]
